A KEGG organism pathway
Organism: Maribacter hydrothermalis (Prokaryotes > Bacteria > Bacteroidota > Maribacter)
The steps and any description are KEGG's general ones. This genome's genes are matched to them by orthology.

## Reaction sequence 1
(1) Acetyl-CoA + Oxaloacetate <=> Citrate. Citrate + CoA <=> Acetyl-CoA + H2O + Oxaloacetate (R00351, EC 2.3.3.1). Catalysed by citrate synthase: BTR34_11830.
(2) Citrate <=> Isocitrate. Citrate <=> cis-Aconitate + H2O (R01325, EC 4.2.1.3). Catalysed by aconitate hydratase: BTR34_13860; aconitate hydratase 2 / 2-methylisocitrate dehydratase: BTR34_13855. Then: Isocitrate <=> cis-Aconitate + H2O (R01900, EC 4.2.1.3). Catalysed by aconitate hydratase: BTR34_13860; aconitate hydratase 2 / 2-methylisocitrate dehydratase: BTR34_13855. Alternatively: Citrate <=> Isocitrate (R01324, EC 4.2.1.3). Catalysed by aconitate hydratase: BTR34_13860; aconitate hydratase 2 / 2-methylisocitrate dehydratase: BTR34_13855.
(3) Isocitrate => 2-Oxoglutarate. Isocitrate + NADP+ <=> Oxalosuccinate + NADPH + H+ (R01899, EC 1.1.1.42). Catalysed by isocitrate dehydrogenase: BTR34_00070. Then: Oxalosuccinate <=> 2-Oxoglutarate + CO2 (R00268, EC 1.1.1.42). Catalysed by isocitrate dehydrogenase: BTR34_00070. Alternatively: Isocitrate + NADP+ <=> 2-Oxoglutarate + CO2 + NADPH + H+ (R00267, EC 1.1.1.42). Catalysed by isocitrate dehydrogenase: BTR34_00070.
(4) 2-Oxoglutarate + Enzyme N6-(lipoyl)lysine => [Dihydrolipoyllysine-residue succinyltransferase] S-succinyldihydrolipoyllysine. 2-Oxoglutarate + Thiamin diphosphate <=> 3-Carboxy-1-hydroxypropyl-ThPP + CO2 (R00621, EC 1.2.4.2). Catalysed by 2-oxoglutarate dehydrogenase E1 component: BTR34_10825. Then: 3-Carboxy-1-hydroxypropyl-ThPP + Enzyme N6-(lipoyl)lysine <=> [Dihydrolipoyllysine-residue succinyltransferase] S-succinyldihydrolipoyllysine + Thiamin diphosphate (R03316, EC 1.2.4.2). Catalysed by 2-oxoglutarate dehydrogenase E1 component: BTR34_10825. Alternatively: 2-Oxoglutarate + Enzyme N6-(lipoyl)lysine <=> [Dihydrolipoyllysine-residue succinyltransferase] S-succinyldihydrolipoyllysine + CO2 (R01700, EC 1.2.4.2). Catalysed by 2-oxoglutarate dehydrogenase E1 component: BTR34_10825.
(5) [Dihydrolipoyllysine-residue succinyltransferase] S-succinyldihydrolipoyllysine <=> Succinyl-CoA + Enzyme N6-(dihydrolipoyl)lysine. Succinyl-CoA + Enzyme N6-(dihydrolipoyl)lysine <=> CoA + [Dihydrolipoyllysine-residue succinyltransferase] S-succinyldihydrolipoyllysine (R02570, EC 2.3.1.61). Catalysed by 2-oxoglutarate dehydrogenase E2 component (dihydrolipoamide succinyltransferase): BTR34_10830, BTR34_03110.
(6) Enzyme N6-(dihydrolipoyl)lysine <=> Enzyme N6-(lipoyl)lysine. Enzyme N6-(dihydrolipoyl)lysine + NAD+ <=> Enzyme N6-(lipoyl)lysine + NADH + H+ (R07618, EC 1.8.1.4). Catalysed by dihydrolipoyl dehydrogenase: BTR34_02760, BTR34_15595.
(7) Succinyl-CoA <=> Succinate. ATP + Succinate + CoA <=> ADP + Orthophosphate + Succinyl-CoA (R00405, EC 6.2.1.5). Catalysed by succinyl-CoA synthetase alpha subunit: BTR34_16905; succinyl-CoA synthetase beta subunit: BTR34_13350.
(8) Succinate <=> Fumarate. Quinone + Succinate <=> Hydroquinone + Fumarate (R02164, EC 1.3.5.1). Catalysed by succinate dehydrogenase flavoprotein subunit: sdhA (BTR34_08875); succinate dehydrogenase iron-sulfur subunit: BTR34_08870; succinate dehydrogenase cytochrome b subunit: BTR34_08880.
(9) Fumarate <=> (S)-Malate. (S)-Malate <=> Fumarate + H2O (R01082, EC 4.2.1.2). Catalysed by fumarate hydratase, class II: BTR34_15090.
(10) (S)-Malate <=> Oxaloacetate. (S)-Malate + NAD+ <=> Oxaloacetate + NADH + H+ (R00342, EC 1.1.1.37). Catalysed by malate dehydrogenase: BTR34_12535.

## Reaction sequence 2
(1) Pyruvate + Thiamin diphosphate => 2-(alpha-Hydroxyethyl)thiamine diphosphate. Pyruvate + Thiamin diphosphate <=> 2-(alpha-Hydroxyethyl)thiamine diphosphate + CO2 (R00014, EC 1.2.4.1). Catalysed by pyruvate dehydrogenase E1 component subunit alpha: BTR34_04640; pyruvate dehydrogenase E1 component subunit beta: BTR34_04530.
(2) 2-(alpha-Hydroxyethyl)thiamine diphosphate + Enzyme N6-(lipoyl)lysine <=> [Dihydrolipoyllysine-residue acetyltransferase] S-acetyldihydrolipoyllysine + Thiamin diphosphate (R03270, EC 1.2.4.1). Catalysed by pyruvate dehydrogenase E1 component subunit alpha: BTR34_04640; pyruvate dehydrogenase E1 component subunit beta: BTR34_04530.
(3) [Dihydrolipoyllysine-residue acetyltransferase] S-acetyldihydrolipoyllysine <=> Acetyl-CoA + Enzyme N6-(dihydrolipoyl)lysine. Acetyl-CoA + Enzyme N6-(dihydrolipoyl)lysine <=> CoA + [Dihydrolipoyllysine-residue acetyltransferase] S-acetyldihydrolipoyllysine (R02569, EC 2.3.1.12). Catalysed by pyruvate dehydrogenase E2 component (dihydrolipoyllysine-residue acetyltransferase): BTR34_04635.
Alternative to steps 1-3: Pyruvate => Acetyl-CoA. Pyruvate + CoA + NAD+ <=> Acetyl-CoA + CO2 + NADH + H+ (R00209, EC 1.2.1.104). Catalysed by pyruvate dehydrogenase E1 component subunit alpha: BTR34_04640; pyruvate dehydrogenase E1 component subunit beta: BTR34_04530; dihydrolipoyl dehydrogenase: BTR34_02760, BTR34_15595; pyruvate dehydrogenase E2 component (dihydrolipoyllysine-residue acetyltransferase): BTR34_04635.
(4) Enzyme N6-(dihydrolipoyl)lysine <=> Enzyme N6-(lipoyl)lysine. Reaction R07618 (BTR34_02760, BTR34_15595), as in step 6 of reaction sequence 1.

## Further reactions
Oxaloacetate => Phosphoenolpyruvate. ATP + Oxaloacetate <=> ADP + Phosphoenolpyruvate + CO2 (R00341, EC 4.1.1.49). Catalysed by phosphoenolpyruvate carboxykinase (ATP): BTR34_06615.

The pathway described above: Citrate cycle (TCA cycle) - Maribacter hydrothermalis
KEGG pathway mart00020
Class: Metabolism > Carbohydrate metabolism

The citrate cycle (TCA cycle, Krebs cycle) is an important aerobic pathway for the final steps of the oxidation of carbohydrates and fatty acids. The cycle starts with acetyl-CoA, the activated form of acetate, derived from glycolysis and pyruvate oxidation for carbohydrates and from beta oxidation of fatty acids. The two-carbon acetyl group in acetyl-CoA is transferred to the four-carbon compound of oxaloacetate to form the six-carbon compound of citrate. In a series of reactions two carbons in citrate are oxidized to CO2 and the reaction pathway supplies NADH for use in the oxidative phosphorylation and other metabolic processes. The pathway also supplies important precursor metabolites including 2-oxoglutarate. At the end of the cycle the remaining four-carbon part is transformed back to oxaloacetate. According to the genome sequence data, many organisms seem to lack genes for the full cycle, but contain genes for specific segments.

## Modules complete in this genome
Citrate cycle, first carbon oxidation, oxaloacetate => 2-oxoglutarate (M00010)
Citrate cycle, second carbon oxidation, 2-oxoglutarate => oxaloacetate (M00011)
Gluconeogenesis, oxaloacetate => fructose-6P (M00003)
Citrate cycle (TCA cycle, Krebs cycle) (M00009)
Pyruvate oxidation, pyruvate => acetyl-CoA (M00307)
